Organism: Zea mays Oh43
Source: MaizeGDB_E2P2_Oh43 E2P2 pathway table (computationally predicted pathway/genome database)

Reactions in order:
1. formaldehyde + a tetrahydrofolate => a 5,10-methylenetetrahydrofolate + H2O (EC 2.1.2; spontaneous)
2. a 5,10-methylenetetrahydrofolate + NADP+ <=> a 5,10-methenyltetrahydrofolate + NADPH (EC 1.5.1.5)
   enzyme: methylenetetrahydrofolate dehydrogenase (NADP(+)), encoded by Zm00039ab098530, Zm00039ab213100, Zm00039ab362150
3. a 5,10-methenyltetrahydrofolate + H2O <=> an N10-formyltetrahydrofolate + H+ (EC 3.5.4.9)
   enzyme: methenyltetrahydrofolate cyclohydrolase, encoded by Zm00039ab098530, Zm00039ab213100, Zm00039ab362150
4. an N10-formyltetrahydrofolate + H2O => a tetrahydrofolate + formate + H+ (EC 3.5.1.10)
   enzyme: formyltetrahydrofolate deformylase, encoded by Zm00039ab412710

Genes (4): Zm00039ab098530, Zm00039ab213100, Zm00039ab362150, Zm00039ab412710

The pathway described above is: formaldehyde oxidation VII (THF pathway)

Identifier: PWY-7909
Pathway class: Formaldehyde Oxidation
Linked pathways: formate -> formate assimilation into 5,10-methylenetetrahydrofolate -> formate oxidation to CO2
Evidence in the reference record: computational
